Biosynthesis of various siderophores - Bacillus nitratireducens
KEGG pathway bnt00975
Organism: Bacillus nitratireducens (Prokaryotes > Bacteria > Bacilli > Bacillus)
Projected from a reference pathway through KEGG orthologs, so not all of it need apply to this organism.
Class: Metabolism > Biosynthesis of other secondary metabolites

Petrobactin biosynthesis, spermidine => petrobactin (module M01060, complete in this genome)
1) 3-Dehydroshikimate => 3,4-Dihydroxybenzoate. 3-Dehydroshikimate <=> 3,4-Dihydroxybenzoate + H2O (R01627, EC 4.2.1.118). Catalysed by 3-dehydroshikimate dehydratase: asbF (GSN03_09700).
2) 3,4-Dihydroxybenzoate => (3,4-Dihydroxybenzoyl)adenylate. ATP + 3,4-Dihydroxybenzoate <=> Diphosphate + (3,4-Dihydroxybenzoyl)adenylate (R12576, EC 6.2.1.62). Catalysed by 3,4-dihydroxybenzoate---[aryl-carrier protein] ligase: asbC (GSN03_09685).
3) (3,4-Dihydroxybenzoyl)adenylate => 3,4-Dihydroxybenzoyl-[aryl-carrier protein]. (3,4-Dihydroxybenzoyl)adenylate + Aryl-carrier protein <=> AMP + 3,4-Dihydroxybenzoyl-[aryl-carrier protein] (R12577, EC 6.2.1.62). Catalysed by 3,4-dihydroxybenzoate---[aryl-carrier protein] ligase: asbC.
4) New starting compound: Spermidine + Citrate => N-Citryl-spermidine. Spermidine + Citrate + ATP <=> N-Citryl-spermidine + AMP + Diphosphate (R12596, EC 6.3.2.-). Catalysed by spermidine-citrate ligase: asbA (GSN03_09675).
5) N-Citryl-spermidine => N8,N'8-Citryl-bis(spermidine). N-Citryl-spermidine + Spermidine + ATP <=> N8,N'8-Citryl-bis(spermidine) + AMP + Diphosphate (R12598, EC 6.3.2.-). Catalysed by 3,4-dihydroxybenzoyl-citryl-spermidine/N-citryl-spermidine--spermidine ligase: GSN03_09680.
6) N8,N'8-Citryl-bis(spermidine) => N1-(3,4-Dihydroxybenzoyl)-N8,N'8-citryl-bis(spermidine). N8,N'8-Citryl-bis(spermidine) + 3,4-Dihydroxybenzoyl-[aryl-carrier protein] <=> N1-(3,4-Dihydroxybenzoyl)-N8,N'8-citryl-bis(spermidine) + Aryl-carrier protein (R12600). Catalysed by petrobactin synthase: asbE (GSN03_09695).
7) From the product of step 4: N-Citryl-spermidine + 3,4-Dihydroxybenzoyl-[aryl-carrier protein] => N1-(3,4-Dihydroxybenzoyl)-N8-citryl spermidine. N-Citryl-spermidine + 3,4-Dihydroxybenzoyl-[aryl-carrier protein] <=> N1-(3,4-Dihydroxybenzoyl)-N8-citryl spermidine + Aryl-carrier protein (R12597). Catalysed by petrobactin synthase: asbE.
8) N1-(3,4-Dihydroxybenzoyl)-N8-citryl spermidine => N1-(3,4-Dihydroxybenzoyl)-N8,N'8-citryl-bis(spermidine). N1-(3,4-Dihydroxybenzoyl)-N8-citryl spermidine + Spermidine + ATP <=> N1-(3,4-Dihydroxybenzoyl)-N8,N'8-citryl-bis(spermidine) + AMP + Diphosphate (R12599, EC 6.3.2.-). Catalysed by 3,4-dihydroxybenzoyl-citryl-spermidine/N-citryl-spermidine--spermidine ligase: GSN03_09680.
9) N1-(3,4-Dihydroxybenzoyl)-N8,N'8-citryl-bis(spermidine) => Petrobactin. N1-(3,4-Dihydroxybenzoyl)-N8,N'8-citryl-bis(spermidine) + 3,4-Dihydroxybenzoyl-[aryl-carrier protein] <=> Petrobactin + Aryl-carrier protein (R12601). Catalysed by petrobactin synthase: asbE.

Other genes on the map
* asbD (GSN03_09690): petrobactin biosynthesis protein AsbD [K24111]

Modules complete in this genome
* Petrobactin biosynthesis, spermidine => petrobactin (M01060)
